Organism: Solanum lycopersicum
Source: MapMan bin assignment (PLAZA 5.0)

Genes assigned to this bin (5):
- LOC101257849 (protein SPIRAL1-like 1)
- LOC101247844 (protein SPIRAL1-like 5)
- LOC101265332 (protein SPIRAL1-like 1)
- LOC101256145 (protein SPIRAL1-like 1)
- LOC101258583 (protein SPIRAL1-like 1)

MapMan bin: Cytoskeleton organisation > microtubular network > microtubule dynamics > microtubule (MT) plus-end-tracking > MT plus-end-tracking protein (SPR1)
Identifier: 20.1.5.1.3
Parent bin: Cytoskeleton organisation > microtubular network > microtubule dynamics > microtubule (MT) plus-end-tracking
